Thiamine biosynthesis in Dehalobacter CF

Genome GCF_000305815.1 (Clostridia); 2 of 11 orthologous groups present.

- ThiH, 2-iminoacetate synthase ThiH (COG1060; EC 4.1.99.19): DCF50_RS08685 (WP_015043835.1, 483 aa)
  L-tyrosine + S-adenosyl-L-methionine + NADPH = 2-iminoacetate + 4-methylphenol + 5'-deoxyadenosine + L-methionine + NADP(+)
- ThiN, Thiamine pyrophosphokinase (COG1564; EC 2.7.6.2): DCF50_RS10775 (WP_015044216.1, 219 aa)
  thiamine + ATP = thiamine diphosphate + AMP + H(+)
Not found in this genome: ThiC (COG0422), ThiD (COG0351), ThiS (COG2104), ThiE (COG0352), ThiI (COG0301), ThiG (COG2022), ThiL (COG0611), ThiM (COG2145), ThiR (COG1992)
